Organism: Daucus carota
Source: MapMan bin assignment (PLAZA 5.0)

Genes assigned to this bin (7):
DCAR_001854, DCAR_018905, DCAR_018911, DCAR_019107, DCAR_019329, DCAR_026156, DCAR_027514

MapMan bin: Chromatin organisation > DNA methylation > RNA-directed DNA methylation (RdDM) pathway > regulatory protein (IDN/IDP)
Identifier: 12.5.1.4
Parent bin: Chromatin organisation > DNA methylation > RNA-directed DNA methylation (RdDM) pathway
